Pathway: Glycine, serine and threonine metabolism - Shigella sp. PAMC 28760
KEGG pathway shq00260
Organism: Shigella sp. PAMC 28760 (Prokaryotes > Bacteria > Enterobacteria > Shigella)
The steps and any description are KEGG's general ones. This genome's genes are matched to them by orthology.
Class: Metabolism > Amino acid metabolism

Serine is derived from 3-phospho-D-glycerate, an intermediate of glycolysis, and glycine is derived from serine. Threonine is an essential amino acid, which animals cannot synthesize. In bacteria and plants, threonine is derived from aspartate.

Threonine biosynthesis, aspartate => homoserine => threonine (module M00018, complete in this genome):
Step 1: L-Aspartate => 4-Phospho-L-aspartate. ATP + L-Aspartate <=> ADP + 4-Phospho-L-aspartate (R00480, EC 2.7.2.4). Catalysed by aspartate kinase: A0259_01710; bifunctional aspartokinase / homoserine dehydrogenase 1: thrA (A0259_03825); bifunctional aspartokinase / homoserine dehydrogenase 2: metL (A0259_01280).
Step 2: 4-Phospho-L-aspartate => L-Aspartate 4-semialdehyde. L-Aspartate 4-semialdehyde + Orthophosphate + NADP+ <=> 4-Phospho-L-aspartate + NADPH + H+ (R02291, EC 1.2.1.11). Catalysed by aspartate-semialdehyde dehydrogenase: A0259_20930.
Step 3: L-Aspartate 4-semialdehyde <=> L-Homoserine. L-Homoserine + NAD+ <=> L-Aspartate 4-semialdehyde + NADH + H+ (R01773, EC 1.1.1.3). Catalysed by bifunctional aspartokinase / homoserine dehydrogenase 1: thrA; bifunctional aspartokinase / homoserine dehydrogenase 2: metL. Alternatively: L-Homoserine + NADP+ <=> L-Aspartate 4-semialdehyde + NADPH + H+ (R01775, EC 1.1.1.3). Catalysed by bifunctional aspartokinase / homoserine dehydrogenase 1: thrA; bifunctional aspartokinase / homoserine dehydrogenase 2: metL.
Step 4: L-Homoserine => O-Phospho-L-homoserine. ATP + L-Homoserine <=> ADP + O-Phospho-L-homoserine (R01771, EC 2.7.1.39). Catalysed by homoserine kinase: A0259_03830.
Step 5: O-Phospho-L-homoserine => L-Threonine. O-Phospho-L-homoserine + H2O <=> L-Threonine + Orthophosphate (R01466, EC 4.2.3.1). Catalysed by threonine synthase: A0259_03835.

Serine biosynthesis, glycerate-3P => serine (module M00020, complete in this genome):
Step 1: 3-Phospho-D-glycerate <=> 3-Phosphonooxypyruvate. 3-Phospho-D-glycerate + NAD+ <=> 3-Phosphonooxypyruvate + NADH + H+ (R01513, EC 1.1.1.95). Catalysed by D-3-phosphoglycerate dehydrogenase / 2-oxoglutarate reductase: A0259_18130.
Step 2: 3-Phosphonooxypyruvate <=> O-Phospho-L-serine. O-Phospho-L-serine + 2-Oxoglutarate <=> 3-Phosphonooxypyruvate + L-Glutamate (R04173, EC 2.6.1.52). Catalysed by phosphoserine aminotransferase: A0259_08640.
Step 3: O-Phospho-L-serine => L-Serine. O-Phospho-L-serine + H2O <=> L-Serine + Orthophosphate (R00582, EC 3.1.3.3). Catalysed by phosphoserine phosphatase: serB (A0259_03735).

Betaine biosynthesis, choline => betaine (module M00555, complete in this genome):
Step 1: Choline => Betaine aldehyde. Choline + Acceptor <=> Betaine aldehyde + Reduced acceptor (R01025, EC 1.1.99.1). Catalysed by choline dehydrogenase: A0259_05225.
Step 2: Betaine aldehyde => Betaine. Betaine aldehyde + NAD+ + H2O <=> Betaine + NADH + 2 H+ (R02565, EC 1.2.1.8). Catalysed by betaine-aldehyde dehydrogenase: A0259_05230. Alternatively: Betaine aldehyde + NADP+ + H2O <=> Betaine + NADPH + 2 H+ (R02566, EC 1.2.1.8). Catalysed by betaine-aldehyde dehydrogenase: A0259_05230.

Glycine cleavage system (module M00621, complete in this genome):
Step 1: Glycine + Lipoylprotein <=> [Protein]-S8-aminomethyldihydrolipoyllysine + CO2 (R03425, EC 1.4.4.2). Catalysed by glycine cleavage system P protein (glycine dehydrogenase): A0259_18080.
Step 2: [Protein]-S8-aminomethyldihydrolipoyllysine + Tetrahydrofolate <=> Dihydrolipoylprotein + 5,10-Methylenetetrahydrofolate + Ammonia (R04125, EC 2.1.2.10). Catalysed by glycine cleavage system T protein (aminomethyltransferase): gcvT (A0259_18090).
Step 3: Dihydrolipoylprotein => Lipoylprotein. Dihydrolipoylprotein + NAD+ <=> Lipoylprotein + NADH + H+ (R03815, EC 1.8.1.4). Catalysed by dihydrolipoyl dehydrogenase: A0259_04415.
Step 4: From the substrate of step 2: Glycine + Tetrahydrofolate => Ammonia + 5,10-Methylenetetrahydrofolate. Glycine + Tetrahydrofolate + NAD+ <=> 5,10-Methylenetetrahydrofolate + Ammonia + CO2 + NADH + H+ (R01221, EC 1.4.1.27). Catalysed by glycine cleavage system P protein (glycine dehydrogenase): A0259_18080; dihydrolipoyl dehydrogenase: A0259_04415; glycine cleavage system T protein (aminomethyltransferase): gcvT; glycine cleavage system H protein: A0259_18085.

Further reactions:
Glycine <=> L-Serine. 5,10-Methylenetetrahydrofolate + Glycine + H2O <=> Tetrahydrofolate + L-Serine (R00945, EC 2.1.2.1). Catalysed by glycine hydroxymethyltransferase: A0259_16480.
L-Serine => Pyruvate. L-Serine <=> Pyruvate + Ammonia (R00220, EC 4.3.1.17, 4.3.1.19). Catalysed by L-serine dehydratase: A0259_13160, A0259_19300, A0259_17560; threonine dehydratase: A0259_00315, A0259_19325.
L-Threonine <=> Glycine. L-Threonine <=> Glycine + Acetaldehyde (R00751, EC 4.1.2.48). Catalysed by threonine aldolase: A0259_08445.
Glycine <=> L-2-Amino-3-oxobutanoic acid. Acetyl-CoA + Glycine <=> CoA + L-2-Amino-3-oxobutanoic acid (R00371, EC 2.3.1.29). Catalysed by glycine C-acetyltransferase: A0259_21955.
Aminoacetone => Methylglyoxal. Aminoacetone + H2O + Oxygen <=> Methylglyoxal + Ammonia + Hydrogen peroxide (R02529, EC 1.4.3.21). Catalysed by primary-amine oxidase: tynA (A0259_11045).
Glycine <=> L-Allothreonine. L-Allothreonine <=> Glycine + Acetaldehyde (R06171, EC 4.1.2.48). Catalysed by threonine aldolase: A0259_08445.
L-Allothreonine => L-2-Amino-3-oxobutanoic acid. L-Allothreonine + NADP+ <=> L-2-Amino-3-oxobutanoic acid + NADPH + H+ (R10851, EC 1.1.1.381). Catalysed by 3-hydroxy acid dehydrogenase / malonic semialdehyde reductase: A0259_11755.
L-Threonine => 2-Oxobutanoate. L-Threonine <=> 2-Oxobutanoate + Ammonia (R00996, EC 4.3.1.19). Catalysed by threonine dehydratase: A0259_00315, A0259_19325.
L-Threonine => L-2-Amino-3-oxobutanoic acid. L-Threonine + NAD+ <=> L-2-Amino-3-oxobutanoic acid + NADH + H+ (R01465, EC 1.1.1.103). Catalysed by threonine 3-dehydrogenase: tdh (A0259_21950).
L-Serine <=> D-Serine (R00589, EC 5.1.1.10). Catalysed by amino-acid racemase: A0259_17815.
D-Serine <=> Pyruvate. D-Serine <=> Pyruvate + Ammonia (R00221, EC 4.3.1.18). Catalysed by D-serine dehydratase: A0259_15580.
L-Serine => Phosphatidylserine. CDP-diacylglycerol + L-Serine <=> CMP + Phosphatidylserine (R01800, EC 2.7.8.8). Catalysed by CDP-diacylglycerol---serine O-phosphatidyltransferase: pssA (A0259_16685).
L-Serine => L-Tryptophan. L-Serine + Indoleglycerol phosphate <=> L-Tryptophan + D-Glyceraldehyde 3-phosphate + H2O (R02722, EC 4.2.1.20). Catalysed by tryptophan synthase alpha chain: A0259_10380; tryptophan synthase beta chain: A0259_10385.
D-Glycerate <=> Hydroxypyruvate. D-Glycerate + NAD+ <=> Hydroxypyruvate + NADH + H+ (R01388, EC 1.1.1.81). Catalysed by glyoxylate/hydroxypyruvate/2-ketogluconate reductase: A0259_21580; glyoxylate/hydroxypyruvate reductase: ghrA (A0259_09290).
D-Glycerate <=> Hydroxypyruvate. D-Glycerate + NADP+ <=> Hydroxypyruvate + NADPH + H+ (R01392, EC 1.1.1.79, 1.1.1.81). Catalysed by glyoxylate/hydroxypyruvate/2-ketogluconate reductase: A0259_21580; glyoxylate/hydroxypyruvate reductase: ghrA.
D-Glycerate => 2-Phospho-D-glycerate. D-Glycerate + ATP <=> 2-Phospho-D-glycerate + ADP (R08572, EC 2.7.1.165). Catalysed by glycerate 2-kinase: A0259_06235, A0259_19355.
2-Phospho-D-glycerate <=> 3-Phospho-D-glycerate (R01518, EC 5.4.2.11, 5.4.2.12). Catalysed by 2,3-bisphosphoglycerate-dependent phosphoglycerate mutase: gpmA (A0259_07510); 2,3-bisphosphoglycerate-independent phosphoglycerate mutase: A0259_21930; 2,3-bisphosphoglycerate-dependent phosphoglycerate mutase: A0259_03775.

Modules complete in this genome:
Serine biosynthesis, glycerate-3P => serine (M00020)
Threonine biosynthesis, aspartate => homoserine => threonine (M00018)
Betaine biosynthesis, choline => betaine (M00555)
Glycine cleavage system (M00621)
